A KEGG organism pathway
Organism: Hartmannibacter diazotrophicus (Prokaryotes > Bacteria > Alphaproteobacteria > Hartmannibacter)
Projected from a reference pathway through KEGG orthologs, so not all of it need apply to this organism.

## Reaction sequence 1
(1) Pyruvate + Thiamin diphosphate => 2-(alpha-Hydroxyethyl)thiamine diphosphate. Pyruvate + Thiamin diphosphate <=> 2-(alpha-Hydroxyethyl)thiamine diphosphate + CO2 (R00014, EC 1.2.4.1). Catalysed by pyruvate dehydrogenase E1 component subunit alpha: acoA (HDIA_1537); pyruvate dehydrogenase E1 component subunit beta: bfmBAB (HDIA_1538); pyruvate dehydrogenase E1 component: aceE (HDIA_3882).
(2) 2-(alpha-Hydroxyethyl)thiamine diphosphate + Enzyme N6-(lipoyl)lysine <=> [Dihydrolipoyllysine-residue acetyltransferase] S-acetyldihydrolipoyllysine + Thiamin diphosphate (R03270, EC 1.2.4.1). Catalysed by pyruvate dehydrogenase E1 component subunit alpha: acoA; pyruvate dehydrogenase E1 component subunit beta: bfmBAB; pyruvate dehydrogenase E1 component: aceE.
(3) [Dihydrolipoyllysine-residue acetyltransferase] S-acetyldihydrolipoyllysine <=> Acetyl-CoA + Enzyme N6-(dihydrolipoyl)lysine. Acetyl-CoA + Enzyme N6-(dihydrolipoyl)lysine <=> CoA + [Dihydrolipoyllysine-residue acetyltransferase] S-acetyldihydrolipoyllysine (R02569, EC 2.3.1.12). Catalysed by pyruvate dehydrogenase E2 component (dihydrolipoyllysine-residue acetyltransferase): pdhC (HDIA_1539).
  Alternative to steps 1-3: Pyruvate => Acetyl-CoA. Pyruvate + CoA + NAD+ <=> Acetyl-CoA + CO2 + NADH + H+ (R00209, EC 1.2.1.104). Catalysed by pyruvate dehydrogenase E1 component subunit alpha: acoA; pyruvate dehydrogenase E1 component subunit beta: bfmBAB; pyruvate dehydrogenase E1 component: aceE; dihydrolipoyl dehydrogenase: lpdC (HDIA_1541), lpd3 (HDIA_4725); pyruvate dehydrogenase E2 component (dihydrolipoyllysine-residue acetyltransferase): pdhC.
(4) Enzyme N6-(dihydrolipoyl)lysine <=> Enzyme N6-(lipoyl)lysine. Enzyme N6-(dihydrolipoyl)lysine + NAD+ <=> Enzyme N6-(lipoyl)lysine + NADH + H+ (R07618, EC 1.8.1.4). Catalysed by dihydrolipoyl dehydrogenase: lpdC, lpd3.

## Reaction sequence 2
(1) Acetyl-CoA <=> Acetyl phosphate. Acetyl-CoA + Orthophosphate <=> CoA + Acetyl phosphate (R00230, EC 2.3.1.8). Catalysed by phosphate acetyltransferase: pta (HDIA_0849).
(2) Acetyl phosphate <=> Acetate. ATP + Acetate <=> ADP + Acetyl phosphate (R00315, EC 2.7.2.1). Catalysed by acetate kinase: tdcD (HDIA_0850).

## Reaction sequence 3
(1) Phosphoenolpyruvate + CO2 => Oxaloacetate. Orthophosphate + Oxaloacetate <=> H2O + Phosphoenolpyruvate + CO2 (R00345, EC 4.1.1.31). Catalysed by phosphoenolpyruvate carboxylase: ppc_1 (HDIA_0056), ppc_2 (HDIA_4146).
(2) Oxaloacetate <=> (S)-Malate. (S)-Malate + NAD+ <=> Oxaloacetate + NADH + H+ (R00342, EC 1.1.1.37). Catalysed by malate dehydrogenase: mdh_2 (HDIA_4731).

## Reaction sequence 4
(1) (S)-Malate <=> Pyruvate + CO2. (S)-Malate + NADP+ <=> Pyruvate + CO2 + NADPH + H+ (R00216, EC 1.1.1.40). Catalysed by malate dehydrogenase (oxaloacetate-decarboxylating)(NADP+): dme (HDIA_1150).
(2) Pyruvate <=> Phosphoenolpyruvate. ATP + Pyruvate + Orthophosphate <=> AMP + Phosphoenolpyruvate + Diphosphate (R00206, EC 2.7.9.1). Catalysed by pyruvate, orthophosphate dikinase: ppdK_1 (HDIA_1171), ppdK_2 (HDIA_3868).

## Further reactions
  Phosphoenolpyruvate => Pyruvate. ATP + Pyruvate <=> ADP + Phosphoenolpyruvate (R00200, EC 2.7.1.40). Catalysed by pyruvate kinase: ttuE (HDIA_3688).
  Acetyl phosphate => Acetate. Acetyl phosphate + H2O <=> Acetate + Orthophosphate (R00317, EC 3.6.1.7). Catalysed by acylphosphatase: acyP (HDIA_2498).
  Acetate <=> Acetyl adenylate. ATP + Acetate <=> Diphosphate + Acetyl adenylate (R00316, EC 6.2.1.1). Catalysed by acetyl-CoA synthetase: acsA_1 (HDIA_3950), acsA_2 (HDIA_4338).
  Acetyl adenylate <=> Acetyl-CoA. Acetyl adenylate + CoA <=> AMP + Acetyl-CoA (R00236, EC 6.2.1.1). Catalysed by acetyl-CoA synthetase: acsA_1, acsA_2.
  Acetyl-CoA => Acetoacetyl-CoA. 2 Acetyl-CoA <=> CoA + Acetoacetyl-CoA (R00238, EC 2.3.1.9). Catalysed by acetyl-CoA C-acetyltransferase: phbA (HDIA_0265), thlA (HDIA_1851), fadA (HDIA_4786).
  Acetyl-CoA => (R)-2-Hydroxybutane-1,2,4-tricarboxylate. Acetyl-CoA + H2O + 2-Oxoglutarate <=> (R)-2-Hydroxybutane-1,2,4-tricarboxylate + CoA (R00271, EC 2.3.3.14). Catalysed by homocitrate synthase NifV: nifV (HDIA_0314).
  Pyruvate => Oxaloacetate. ATP + Pyruvate + HCO3- <=> ADP + Orthophosphate + Oxaloacetate (R00344, EC 6.4.1.1). Catalysed by pyruvate carboxylase: cfiB (HDIA_4026).
  Pyruvate => Acetate. Pyruvate + Ubiquinone + H2O <=> Acetate + Ubiquinol + CO2 (R03145, EC 1.2.5.1). Catalysed by pyruvate dehydrogenase (quinone): poxB (HDIA_3736).
  Acetate <=> Acetyl-CoA. Succinyl-CoA + Acetate <=> Acetyl-CoA + Succinate (R10343, EC 2.8.3.18). Catalysed by succinyl-CoA:acetate CoA-transferase: cat1 (HDIA_2399).
  Acetyl-CoA => Malonyl-CoA. ATP + Acetyl-CoA + HCO3- <=> ADP + Orthophosphate + Malonyl-CoA (R00742, EC 6.4.1.2). Catalysed by acetyl-CoA carboxylase, biotin carboxylase subunit: accC (HDIA_1879); acetyl-CoA carboxylase carboxyl transferase subunit alpha: accA (HDIA_4315); acetyl-CoA carboxylase carboxyl transferase subunit beta: accD (HDIA_4586); acetyl-CoA carboxylase biotin carboxyl carrier protein: accB (HDIA_1880).
  Acetyl-CoA <=> Acetate. Acetyl-CoA + Propanoate <=> Acetate + Propanoyl-CoA (R00928, EC 2.8.3.1). Catalysed by propionate CoA-transferase: ydiF (HDIA_1070).
  Acetyl-CoA => alpha-Isopropylmalate. alpha-Isopropylmalate + CoA <=> Acetyl-CoA + 3-Methyl-2-oxobutanoic acid + H2O (R01213, EC 2.3.3.13). Catalysed by 2-isopropylmalate synthase: leuA_2 (HDIA_2389), leuA_3 (HDIA_2850).
  Pyruvate <=> (R)-Lactate. (R)-Lactate + Quinone <=> Pyruvate + Hydroquinone (R11591, EC 1.1.5.12). Catalysed by D-lactate dehydrogenase (quinone): dld (HDIA_3734).
  (R)-Lactate => Pyruvate. (R)-Lactate + 2 Ferricytochrome c <=> Pyruvate + 2 Ferrocytochrome c + 2 H+ (R00197, EC 1.1.2.4). Catalysed by D-lactate dehydrogenase (cytochrome): HDIA_2884.
  (R)-Lactate <=> Pyruvate. (R)-Lactate + NAD+ <=> Pyruvate + NADH + H+ (R00704, EC 1.1.1.28). Catalysed by D-lactate dehydrogenase (quinone): dld.
  Oxaloacetate <=> Phosphoenolpyruvate. ATP + Oxaloacetate <=> ADP + Phosphoenolpyruvate + CO2 (R00341, EC 4.1.1.49). Catalysed by phosphoenolpyruvate carboxykinase (ATP): pckA (HDIA_4744).
  Phosphoenolpyruvate => Pyruvate. Nucleoside triphosphate + Pyruvate <=> NDP + Phosphoenolpyruvate (R02320, EC 2.7.1.40). Catalysed by pyruvate kinase: ttuE.
  (S)-Malate <=> Fumarate. (S)-Malate <=> Fumarate + H2O (R01082, EC 4.2.1.2). Catalysed by fumarate hydratase, class I: fumA (HDIA_1885); fumarate hydratase, class II: fumC (HDIA_0055).
  (S)-Lactate => Pyruvate. (S)-Lactate + 2 Ferricytochrome c <=> Pyruvate + 2 Ferrocytochrome c + 2 H+ (R00196, EC 1.1.2.3). Catalysed by L-lactate dehydrogenase (cytochrome): lldD (HDIA_2811).
  Acetaldehyde <=> Acetate. Acetaldehyde + NAD+ + H2O <=> Acetate + NADH + H+ (R00710, EC 1.2.1.3). Catalysed by aldehyde dehydrogenase (NAD+): aldA (HDIA_0219), puuC (HDIA_0813), ald_2 (HDIA_1869).
  Acetaldehyde <=> Acetate. Acetaldehyde + NADP+ + H2O <=> Acetate + NADPH + H+ (R00711, EC 1.2.1.-). Catalysed by aldehyde dehydrogenase: acoD (HDIA_4742).
  Ethanol <=> Acetaldehyde. Ethanol + NAD+ <=> Acetaldehyde + NADH + H+ (R00754, EC 1.1.1.1). Catalysed by alcohol dehydrogenase, propanol-preferring: HDIA_2189.
  (R)-S-Lactoylglutathione => (R)-Lactate. (R)-S-Lactoylglutathione + H2O <=> Glutathione + (R)-Lactate (R01736, EC 3.1.2.6). Catalysed by hydroxyacylglutathione hydrolase: gloB (HDIA_3819).
  (R)-Lactaldehyde <=> Methylglyoxal. (R)-Lactaldehyde + NAD+ <=> Methylglyoxal + NADH + H+ (R02527, EC 1.1.1.79). Catalysed by glyoxylate/hydroxypyruvate reductase: ghrA_1 (HDIA_0104), ghrA_2 (HDIA_2155).
  (R)-S-Lactoylglutathione <=> Methylglyoxal. (R)-S-Lactoylglutathione <=> Glutathione + Methylglyoxal (R02530, EC 4.4.1.5). Catalysed by lactoylglutathione lyase: fosB2 (HDIA_1511), gloA_1 (HDIA_1945), gloA_2 (HDIA_3542).
  Ethanol => Acetaldehyde. Ethanol + Ubiquinone <=> Acetaldehyde + Ubiquinol (R09479, EC 1.1.5.5). Catalysed by alcohol dehydrogenase (quinone), cytochrome c subunit: adhB_2 (HDIA_P0070).

## Compounds on the reference map, across all species
Pyruvate; Acetyl-CoA; Acetate; Oxaloacetate; Succinate; Formate; Thiamin diphosphate; Phosphoenolpyruvate; Malonyl-CoA; Acetaldehyde; Fumarate; (S)-Malate; (S)-Lactate; Acetyl phosphate; (R)-Lactate; Acetoacetyl-CoA; (S)-Lactaldehyde; Ethanol; Methylglyoxal; (R)-Lactaldehyde; (R)-2-Hydroxybutane-1,2,4-tricarboxylate; (R)-2-Ethylmalate; alpha-Isopropylmalate; Acetylenedicarboxylate; (R)-S-Lactoylglutathione; 2-Hydroxyethylenedicarboxylate; 2-(alpha-Hydroxyethyl)thiamine diphosphate; Acetyl adenylate; 2-Propylmalate; Enzyme N6-(lipoyl)lysine; Enzyme N6-(dihydrolipoyl)lysine; [Dihydrolipoyllysine-residue acetyltransferase] S-acetyldihydrolipoyllysine

This pathway is Pyruvate metabolism - Hartmannibacter diazotrophicus.
KEGG pathway hdi00620
Class: Metabolism > Carbohydrate metabolism

## Modules complete in this genome
  Phosphate acetyltransferase-acetate kinase pathway, acetyl-CoA => acetate (M00579)
  CAM (Crassulacean acid metabolism), dark (M00168)
  Pyruvate oxidation, pyruvate => acetyl-CoA (M00307)
  CAM (Crassulacean acid metabolism), light (M00169)

## Related pathways
  Glycolysis / Gluconeogenesis; Citrate cycle (TCA cycle); Fatty acid biosynthesis; Alanine, aspartate and glutamate metabolism; Glycine, serine and threonine metabolism; Valine, leucine and isoleucine biosynthesis; Lysine biosynthesis; Glyoxylate and dicarboxylate metabolism; Propanoate metabolism; Butanoate metabolism; Nicotinate and nicotinamide metabolism
